Selenocompound metabolism in Chryseobacterium arthrosphaerae
Subsystem of 651561.15 (emmamglass/ProbioticsAndWomensHealth), a genome-scale metabolic model of Chryseobacterium arthrosphaerae. It holds 8 reactions and 32 genes.
The model file names no subsystems; reactions are grouped by the subsystem or pathway that their identifiers have in BiGG, VMH, KEGG or MetaCyc, so a group may be only a fragment of its pathway.
The model names genes by KEGG entries, such as mauu:NCTC10437_03774. These are probably homologs, not this organism's own genes.

reaction | equation | compartment | EC | gene rule | PMID
rxn32752_c: Hydrogen selenide:NADP+ oxidoreductase | Selenite + 3 NADPH + 4 H+ <=> Selenide + 3 H2O + 3 NADP | cytosol | 1.8.1.-, 1.8.1.9 | mauu:NCTC10437_03774 or carh:EGY05_06100 or mhib:MHIB_16910 or carh:EGY05_15270 or rha:RHA1_ro08878 or carh:EGY05_06520 or goq:ACH46_10195 or git:C6V83_10585 or emt:CPZ25_015905 or arl:AFL94_09300 or elm:ELI_0642 or hala:Hrd1104_07205 or ran:Riean_0106 or carh:EGY05_02470 or rta:Rta_13470 | -
rxn27531_c: Selenide,Water Dikinase | H2O + ATP + Selenide <=> Selenophosphate + Phosphate + AMP + H+ | cytosol | 2.7.9.3 | metu:GNH96_04815 | -
rxn16213_c: methaneselenol:NADP+ oxidoreductase | Methylselenic acid + 2 NADPH + 3 H+ <=> Methaneselenol + 2 H2O + 2 NADP | cytosol | 1.8.1.9 | mauu:NCTC10437_03774 or carh:EGY05_06100 or mhib:MHIB_16910 or carh:EGY05_15270 or rha:RHA1_ro08878 or carh:EGY05_06520 or goq:ACH46_10195 or git:C6V83_10585 or emt:CPZ25_015905 or arl:AFL94_09300 or elm:ELI_0642 or hala:Hrd1104_07205 or ran:Riean_0106 or carh:EGY05_02470 or rta:Rta_13470 | -
rxn03263_c: Selenomethionine methanethiol-lyase (deaminating) | Selenomethionine + H2O <=> Methaneselenol + NH3 + 2-Oxobutyrate | cytosol | 4.4.1.1, 4.4.1.11 | carh:EGY05_04595 or carh:EGY05_15785 | -
rxn16207_c: Se-methyl-L-selenocysteine methaneselenol-lyase (deaminating; pyruvate-forming) | H2O + Se-Methylselenocysteine <=> NH3 + Pyruvate + Methaneselenol | cytosol | 4.4.1.16 | carh:EGY05_15785 | -
rxn03379_c: Selenocystathionine L-homocysteine-lyase (deaminating) | H2O + Selenocystathionine <=> NH3 + Pyruvate + Selenohomocysteine | cytosol | 4.4.1.8 | fbr:FBFL15_1297 | -
rxn16206_c: 5-methyltetrahydropteroyltri-L-glutamate:L-selenohomocysteine Se-methyltransferase | 5-Methyltetrahydropteroyltri-L-glutamate + Selenohomocysteine <=> Tetrahydropteroyltri-L-glutamate + Selenomethionine | cytosol | 2.1.1.13, 2.1.1.14 | carh:EGY05_00095 or daa:AKL17_2636 or carh:EGY05_06815 or carh:EGY05_00085 | -
rxn23129_c: ATP:selenate adenylyltransferase | Selenate + ATP <=> Adenylylselenate + PPi | cytosol | 2.7.7.4 | carh:EGY05_09495 or xau:Xaut_1400 or aar:Acear_2132 or fsu:Fisuc_0147 or ttm:Tthe_1587 or rpe:RPE_1761 or fer:FNB15_04195 or bsym:CIT39_26695 or carh:EGY05_09490 | -

Genes: mauu:NCTC10437_03774, carh:EGY05_06100, mhib:MHIB_16910, carh:EGY05_15270, rha:RHA1_ro08878, carh:EGY05_06520, goq:ACH46_10195, git:C6V83_10585, emt:CPZ25_015905, arl:AFL94_09300, elm:ELI_0642, hala:Hrd1104_07205, ran:Riean_0106, carh:EGY05_02470, rta:Rta_13470, carh:EGY05_09495, xau:Xaut_1400, aar:Acear_2132, fsu:Fisuc_0147, ttm:Tthe_1587, rpe:RPE_1761, fer:FNB15_04195, bsym:CIT39_26695, carh:EGY05_09490, carh:EGY05_04595, carh:EGY05_15785, carh:EGY05_00095, daa:AKL17_2636, carh:EGY05_06815, carh:EGY05_00085, metu:GNH96_04815, fbr:FBFL15_1297